# Lce3e
Organism: Mus musculus (translated from human by orthology)
Identifier: F8VQJ0

Regulation collected from pathway and interaction resources:
- Ar (Androgen receptor) regulates transcription of Lce3e [HTRIdb; PMID 20610535]
- Trim28 (Transcription intermediary factor 1-beta) regulates transcription of Lce3e [PAZAR; PMID 17542650]
- Binding partners, no direction known: Adamtsl4 [HuRI, IntAct; PMID 25416956, 32296183]; Krtap1-3 [HuRI, IntAct; PMID 32296183]; Krtap1-5 [HuRI, IntAct; PMID 32296183]; Krtap10-10 [HuRI, IntAct; PMID 25416956, 32296183]; Krtap10-20 [HuRI, IntAct; PMID 25416956, 32296183]; Krtap10-21 [HuRI, IntAct; PMID 25416956, 32296183]; Krtap10-22 [HuRI, IntAct; PMID 25416956, 32296183]; Krtap10-23 [HuRI, IntAct; PMID 25416956, 32296183]; Krtap10-24 [HuRI, IntAct; PMID 25416956, 32296183]; Krtap10-25 [HuRI, IntAct; PMID 25416956, 32296183]; Krtap10-26 [HuRI, IntAct; PMID 25416956, 32296183]; Krtap10-27 [HuRI, IntAct; PMID 25416956, 32296183]; Krtap10-28 [HuRI, IntAct; PMID 25416956, 32296183]; Krtap10-29 [HuRI, IntAct; PMID 25416956, 32296183]; Krtap10-30 [HuRI, IntAct; PMID 25416956, 32296183]; Krtap10-31 [HuRI, IntAct; PMID 25416956, 32296183]; Krtap10-32 [HuRI, IntAct; PMID 25416956, 32296183]; Krtap10-33 [HuRI, IntAct; PMID 25416956, 32296183]; Krtap10-34 [HuRI, IntAct; PMID 25416956, 32296183]; Krtap10-4 [HuRI, IntAct; PMID 25416956, 32296183]; Krtap4-13 [HuRI, IntAct; PMID 25416956, 32296183]; Krtap4-2 [HuRI, IntAct; PMID 25416956, 32296183]; Krtap4-24 [HuRI, IntAct; PMID 25416956, 32296183]; Krtap4-25 [HuRI, IntAct; PMID 25416956, 32296183]; Krtap4-26 [HuRI, IntAct; PMID 25416956, 32296183]; Krtap4-6 [HuRI, IntAct; PMID 25416956, 32296183]; Krtap4-7 [HuRI, IntAct; PMID 25416956, 32296183]; Krtap5-20 [HuRI, IntAct; PMID 25416956, 32296183]; Krtap5-21 [HuRI, IntAct; PMID 25416956, 32296183]; Krtap5-24 [HuRI, IntAct; PMID 25416956, 32296183]
- Binding partners, no direction known: Krtap5-25 [HuRI, IntAct; PMID 25416956, 32296183]; Krtap5-4 [HuRI, IntAct; PMID 25416956, 32296183]; Krtap5-5 [HuRI, IntAct; PMID 25416956, 32296183]; Krtap9-1 [HuRI, IntAct; PMID 25416956, 32296183]; Krtap9-20 [HuRI, IntAct; PMID 25416956, 32296183]; Krtap9-21 [HuRI, IntAct; PMID 25416956, 32296183]; Krtap9-22 [HuRI, IntAct; PMID 25416956, 32296183]; Krtap9-3 [HuRI, IntAct; PMID 32296183]; Mdfi [HuRI, IntAct; PMID 25416956, 32296183]; Spry1 [HuRI, IntAct; PMID 32296183]